Glycogen biosynthesis in Rodentibacter heidelbergensis

Class: Glycan biosynthesis. Proteins placed by automatic annotation (unreviewed entries).

Member: glucose-1-phosphate adenylyltransferase (EC 2.7.7.27). Genes: glgC (BKK48_03980, A0A1V3IB15)
  alpha-D-glucose 1-phosphate + ATP + H(+) = ADP-alpha-D-glucose + diphosphate [RHEA:12120]
Member: starch synthase (EC 2.4.1.21). Genes: glgA (BKK48_03985, A0A1V3IA31)
  [(1->4)-alpha-D-glucosyl](n) + ADP-alpha-D-glucose = [(1->4)-alpha-D-glucosyl](n+1) + ADP + H(+) [RHEA:18189]
Other members. Genes: glgB (BKK48_03970, A0A1V3IA33)
